Protein modification > phosphorylation > CAMK protein kinase superfamily > SNF1-related SnRK1 kinase complex > regulatory subunit betagamma
Cucumis sativus L., MapMan bin assignment (PLAZA 5.0)

Identifier: 18.4.5.1.4
Parent bin: Protein modification > phosphorylation > CAMK protein kinase superfamily > SNF1-related SnRK1 kinase complex

Genes assigned to this bin (1):
- CsaV3_6G017330
